# Various types of N-glycan biosynthesis - Sorex araneus (European shrew)
KEGG pathway sara00513
Organism: Sorex araneus (European shrew) (Eukaryotes > Animals > Mammals > Eulipotyphla)
Derived from the reference map by orthology, which does not show that the pathway is active here.
Class: Metabolism > Glycan biosynthesis and metabolism

## Reactions
- (Glc)3 (GlcNAc)2 (Man)9 (PP-Dol)1 + Protein asparagine => Dolichyl diphosphate + (Glc)3 (GlcNAc)2 (Man)9 (Asn)1. Protein asparagine + G00008 <=> Dolichyl diphosphate + G00009 (R05976, EC 2.4.99.18). Catalysed by dolichyl-diphosphooligosaccharide---protein glycosyltransferase: STT3A (101540460), STT3B (101554015); dolichyl-diphosphooligosaccharide---protein glycosyltransferase subunit 1 (ribophorin I): RPN1 (101538277); dolichyl-diphosphooligosaccharide---protein glycosyltransferase subunit 2 (ribophorin II): RPN2 (101536949); dolichyl-diphosphooligosaccharide---protein glycosyltransferase subunit DAD1/OST2: DAD1 (101552719); dolichyl-diphosphooligosaccharide---protein glycosyltransferase subunit DDOST/WBP1: DDOST (101537701); dolichyl-diphosphooligosaccharide---protein glycosyltransferase subunit MAGT1/TUSC3: MAGT1 (101540564), TUSC3 (101547959); oligosaccharyltransferase complex subunit OSTC: OSTC (101548595); transmembrane protein 258: TMEM258 (101540078); dolichyl-diphosphooligosaccharide--protein glycosyltransferase subunit KCP2: KRTCAP2 (101556021).
- (GlcNAc)2 (Man)9 (Asn)1 => (GlcNAc)2 (Man)8 (Asn)1. H2O + G00011 <=> D-Mannose + G10694 (R06722, EC 3.2.1.209). Catalysed by endoplasmic reticulum Man9GlcNAc2 1,2-alpha-mannosidase: MAN1B1 (105943175).
- (GlcNAc)2 (Man)8 (Asn)1 => (GlcNAc)2 (Man)5 (Asn)1. G10694 + 3 H2O <=> G00012 + 3 D-Mannose (R12479, EC 3.2.1.113). Catalysed by mannosyl-oligosaccharide alpha-1,2-mannosidase: MAN1A2 (101539788), MAN1C1 (101554990), MAN1A1 (101559156).
- (GlcNAc)2 (Man)5 (Asn)1 => (GlcNAc)3 (Man)5 (Asn)1. UDP-N-acetyl-D-glucosamine + G00012 <=> UDP + G00013 (R05983, EC 2.4.1.101). Catalysed by alpha-1,3-mannosyl-glycoprotein beta-1,2-N-acetylglucosaminyltransferase: MGAT1 (101557995).
- (GlcNAc)3 (Man)5 (Asn)1 => (GlcNAc)3 (Man)3 (Asn)1. G00013 + 2 H2O <=> G00014 + 2 alpha-D-Mannose (R05984, EC 3.2.1.114). Catalysed by alpha-mannosidase II: MAN2A2 (101541026), MAN2A1 (101541110).
- (GlcNAc)3 (Man)3 (Asn)1 => (GlcNAc)4 (Man)3 (Asn)1. UDP-N-acetyl-D-glucosamine + G00014 <=> UDP + G00015 (R05985, EC 2.4.1.143). Catalysed by alpha-1,6-mannosyl-glycoprotein beta-1,2-N-acetylglucosaminyltransferase: MGAT2 (101553833).
- (GlcNAc)4 (Man)3 (Asn)1 => Core fucose. GDP-L-fucose + G00015 <=> GDP + Core fucose (R05988, EC 2.4.1.68). Catalysed by glycoprotein 6-alpha-L-fucosyltransferase: FUT8 (101554584).
- Core fucose => (Gal)2 (GlcNAc)4 (LFuc)1 (Man)3 (Asn)1. 2 UDP-D-galactose + Core fucose <=> 2 UDP + G00017 (R05989, EC 2.4.1.38). Catalysed by beta-1,4-galactosyltransferase 1: B4GALT1 (101543700); beta-1,4-galactosyltransferase 2: B4GALT2 (101559247); beta-1,4-galactosyltransferase 3: B4GALT3 (101556371).
- (GlcNAc)3 (Man)3 (Asn)1 => (GlcNAc)3 (LFuc)1 (Man)3 (Asn)1. GDP-L-fucose + G00014 <=> GDP + G10770 (R09319, EC 2.4.1.68). Catalysed by glycoprotein 6-alpha-L-fucosyltransferase: FUT8.
- (Gal)1 (GlcNAc)3 (LFuc)1 (Man)3 (Asn)1 => (Gal)1 (GlcNAc)2 (LFuc)1 (Man)3 (Asn)1. G13057 + H2O <=> N-Acetyl-D-glucosamine + G13058 (R09323, EC 3.2.1.52). Catalysed by hexosaminidase: HEXD (101556673).
- UDP-N-acetyl-D-glucosamine + N-Acetyl-D-glucosaminyldiphosphodolichol <=> UDP + N,N'-Chitobiosyldiphosphodolichol (R05970, EC 2.4.1.141). Catalysed by beta-1,4-N-acetylglucosaminyltransferase: ALG13 (101558052); beta-1,4-N-acetylglucosaminyltransferase: ALG14 (101548858).
- GDP-D-mannose + N,N'-Chitobiosyldiphosphodolichol <=> GDP + G00003 (R05972, EC 2.4.1.142). Catalysed by beta-1,4-mannosyltransferase: ALG1 (101554114).
- GDP-D-mannose + G00003 <=> GDP + G00004 (R05973, EC 2.4.1.132). Catalysed by alpha-1,3/alpha-1,6-mannosyltransferase: ALG2 (101551872).
- UDP-N-acetyl-D-glucosamine + G00015 <=> UDP + G00020 (R05987, EC 2.4.1.145). Catalysed by alpha-1,3-mannosylglycoprotein beta-1,4-N-acetylglucosaminyltransferase A/B: MGAT4B (101547799), MGAT4A (101552124).
- G00005 + GDP-D-mannose <=> G10526 + GDP (R06127, EC 2.4.1.131). Catalysed by alpha-1,2-mannosyltransferase: ALG11 (101555154).
- G10526 + GDP-D-mannose <=> G00006 + GDP (R06128, EC 2.4.1.131). Catalysed by alpha-1,2-mannosyltransferase: ALG11.
- GDP-D-mannose + G00004 <=> GDP + G00005 (R06238, EC 2.4.1.257). Catalysed by alpha-1,3/alpha-1,6-mannosyltransferase: ALG2.
- Dolichyl phosphate D-mannose + G00006 <=> Dolichyl phosphate + G10595 (R06258, EC 2.4.1.258). Catalysed by alpha-1,3-mannosyltransferase: ALG3 (101548640).
- Dolichyl phosphate D-mannose + G10596 <=> Dolichyl phosphate + G10597 (R06260, EC 2.4.1.260). Catalysed by alpha-1,6-mannosyltransferase: ALG12 (101542405).
- Dolichyl phosphate D-mannose + G10597 <=> Dolichyl phosphate + G00007 (R06261, EC 2.4.1.261). Catalysed by alpha-1,2-mannosyltransferase: ALG9 (101558757).

## Interactions and regulation (reference wiring, genes placed by orthology)
- Key: -> activation, -| inhibition, => induced expression, =| repressed expression, --- binding, -+- dissociation, ..> indirect effect, -/- lost interaction, ... state change.
- MAN1B1 is linked to MAN1A2/MAN1C1/MAN1A1 (relation type not given)
- MAN1A2/MAN1C1/MAN1A1 is linked to MGAT1 (relation type not given)
- MGAT1 is linked to MAN2A2/MAN2A1 (relation type not given)
- MAN2A2/MAN2A1 is linked to MGAT2 (relation type not given)

## Other genes on the map
- ST3GAL3 (101537395): N-acetyllactosaminide alpha-2,3-sialyltransferase (sialyltransferase 6) [K00781; EC 2.4.3.6]
- B4GALNT3 (101546179): beta-1,4-N-acetylgalactosaminyltransferase 3 [K09656; EC 2.4.1.244]
- B4GALNT4 (101551635): beta-1,4-N-acetylgalactosaminyltransferase 4 [K09657; EC 2.4.1.244]
- CHST8 (101554179): carbohydrate 4-sulfotransferase 8 [K09672; EC 2.8.2.-]
- CHST9 (101547943): carbohydrate 4-sulfotransferase 9 [K09673; EC 2.8.2.-]
- 101540036: beta-hexosaminidase subunit beta-like [K12373; EC 3.2.1.52]
- 101540296: beta-hexosaminidase subunit beta-like [K12373; EC 3.2.1.52]
- 101540553: beta-hexosaminidase subunit beta-like [K12373; EC 3.2.1.52]
- 101540815: beta-hexosaminidase subunit beta-like [K12373; EC 3.2.1.52]
- HEXA (101540827): beta-hexosaminidase subunit alpha isoform X2 [K12373; EC 3.2.1.52]
- MGAT4C (101538424): alpha-1,3-mannosylglycoprotein beta-1,4-N-acetylglucosaminyltransferase C [K13748; EC 2.4.1.201, 2.4.1.145]

## Modules complete in this genome
- N-glycosylation by oligosaccharyltransferase (M00072)
